EMBL GEMs Pseudomonas benzenivorans DSM 8628: Fatty Acid Metabolism
Organism: Pseudomonas benzenivorans DSM 8628
3 reactions.
The model file names no subsystems; reactions are grouped by the subsystem or pathway that their identifiers have in BiGG, VMH, KEGG or MetaCyc, so a group may be only a fragment of its pathway.

1. PLCD
   H2O + Phosphatidyl 1D myo inositol => 1,2-Diacyl-sn-glycerol (dihexadecanoyl, n-C16:0) + H+ + 1D-myo-Inositol 1-phosphate  (cytosol)

2. PLIPA1E160, EC 3.1.1.32
   H2O + Phosphatidylethanolamine (dihexadecanoyl, n-C16:0) => 2-Acyl-sn-glycero-3-phosphoethanolamine (n-C16:0) + H+ + Hexadecanoate (n-C16:0)  (cytosol)

3. PLIPA1E180, EC 3.1.1.32
   H2O + Phosphatidylethanolamine (dioctadecanoyl, n-C18:0) => 2-Acyl-sn-glycero-3-phosphoethanolamine (n-C18:0) + H+ + Octadecanoate (n-C18:0)  (cytosol)